A KEGG organism pathway
Organism: Microcella daejeonensis (Prokaryotes > Bacteria > Actinomycetota > Microcella)
Genes are placed on KEGG's reference pathway by orthology. The organism may not use every step.

## Interactions and regulation (reference wiring, genes placed by orthology)
Key: -> activation, -| inhibition, => induced expression, =| repressed expression, --- binding, -+- dissociation, ..> indirect effect, -/- lost interaction, ... state change.
OVN18_09115 [iscS]/OVN18_11050 [iscS] -> OVN18_05765 [TST]/OVN18_11515 [TST]
OVN18_01915 [moaD] --- OVN18_01885 [moeZR]
OVN18_01915 [moaD] -> OVN18_01910 [MOCS2B]
OVN18_09115 [iscS]/OVN18_11050 [iscS] -> OVN18_01885 [moeZR]

## Genes
OVN18_09115: cysteine desulfurase family protein [K04487; EC 2.8.1.7]
OVN18_11050: cysteine desulfurase family protein [K04487; EC 2.8.1.7]
OVN18_05765: sulfurtransferase [K01011; EC 2.8.1.1, 2.8.1.2]
OVN18_11515: sulfurtransferase [K01011; EC 2.8.1.1, 2.8.1.2]
mnmA (OVN18_09120): tRNA 2-thiouridine(34) synthase MnmA [K00566; EC 2.8.1.13]
OVN18_01910: molybdenum cofactor biosynthesis protein MoaE [K03635; EC 2.8.1.12]
moaA (OVN18_01920): GTP 3',8-cyclase MoaA [K03639; EC 4.1.99.22]
OVN18_01915: MoaD/ThiS family protein [K03636]
OVN18_01885: ThiF family adenylyltransferase [K21147; EC 2.7.7.80, 2.7.7.-, 2.8.1.11, 2.8.1.-]
moaCB (OVN18_01905): bifunctional molybdenum cofactor biosynthesis protein MoaC/MoaB [K03637; EC 4.6.1.17]

Name of this pathway: Sulfur relay system - Microcella daejeonensis
KEGG pathway mdb04122
Class: Genetic Information Processing > Folding, sorting and degradation
